One subsystem of fwgem Scytosiphon promiscuus MALE, a genome-scale metabolic model of Scytosiphon promiscuus: 3 reactions and 6 genes.

- sn-glycerol 3-phosphate + a CDP-diacylglycerol => CMP + a phosphatidylglycerophosphate + H+ in the cytosol. 3-phosphatidyl-1'-glycerol-3'-phosphate synthase, encoded by S_promiscuus_M_contig10_814_1.
- a phosphatidylglycerophosphate + H2O => a phosphatidylglycerol + phosphate in the cytosol. PGP phosphatase, encoded by (S_promiscuus_M_contig45_13612_1) or (S_promiscuus_M_contig10_1183_1) or (S_promiscuus_M_contig4_12043_1).
- 2 a phosphatidylglycerol => a cardiolipin + glycerol in the cytosol. CARDIOLIPSYN-RXN, encoded by (S_promiscuus_M_contig49_14227_1) or (S_promiscuus_M_contig6_15977_1).

Genes: S_promiscuus_M_contig49_14227_1, S_promiscuus_M_contig6_15977_1, S_promiscuus_M_contig45_13612_1, S_promiscuus_M_contig10_1183_1, S_promiscuus_M_contig4_12043_1, S_promiscuus_M_contig10_814_1

Subsystem: cardiolipin biosynthesis I